Organism: Ipomoea nil. Proteins placed by automatic annotation (unreviewed entries).

Member: 3-oxo-5alpha-steroid 4-dehydrogenase (NADP(+)) (EC 1.3.1.22). Genes: PnDET2 (Q76EK9)
  a 3-oxo-5alpha-steroid + NADP(+) = a 3-oxo-Delta(4)-steroid + NADPH + H(+) [RHEA:54384]

Pathway: brassinosteroid biosynthesis (plant hormone biosynthesis) in Ipomoea nil.
